UDP-alpha-D-glucuronate biosynthesis in Natrinema salaciae

Class: Nucleotide-sugar biosynthesis. Proteins placed by automatic annotation (unreviewed entries).

Sub-pathway: UDP-alpha-D-glucuronate from UDP-alpha-D-glucose
Step 1 of 1: UDP-glucose 6-dehydrogenase (EC 1.1.1.22). Genes: SAMN04489841_0294 (A0A1H8ZXP3)
  UDP-alpha-D-glucose + 2 NAD(+) + H2O = UDP-alpha-D-glucuronate + 2 NADH + 3 H(+) [RHEA:23596]
